Translation factors in Roseinatronobacter S2

Genome GCF_029581395.1 (Alphaproteobacteria); 11 of 21 orthologous groups present.

- TufA, Translation elongation factor EF-Tu, a GTPase (COG0050): P8S53_RS03610 (WP_277803932.1, 391 aa)
- Pth, Peptidyl-tRNA hydrolase (COG0193; EC 3.1.1.29): P8S53_RS08405 (WP_277803517.1, 234 aa)
  an N-acyl-L-alpha-aminoacyl-tRNA + H2O = an N-acyl-L-amino acid + a tRNA + H(+)
- PrfA, Protein chain release factor RF1 (COG0216): P8S53_RS11975 (WP_277804198.1, 351 aa)
- Efp, Translation elongation factor P (EF-P)/translation initiation factor 5A (eIF-5A) (COG0231): P8S53_RS15315 (WP_277804842.1, 187 aa)
- Tsf, Translation elongation factor EF-Ts (COG0264): P8S53_RS10100 (WP_277803844.1, 290 aa)
- InfC, Translation initiation factor IF-3 (COG0290): P8S53_RS11170 (WP_306417797.1, 185 aa)
- FusA, Translation elongation factor EF-G, a GTPase (COG0480): P8S53_RS03605 (WP_277805802.1, 705 aa)
- InfB, Translation initiation factor IF-2, a GTPase (COG0532): P8S53_RS06030 (WP_277806240.1, 834 aa)
- PrfB, Protein chain release factor PrfB (COG1186): P8S53_RS12235 (WP_277804250.1, 375 aa), P8S53_RS15770 (WP_277804932.1, 138 aa)
- eRF1, Peptide chain release factor 1 (eRF1) (COG1503): P8S53_RS06975 (WP_277806420.1, 373 aa)
- PrfC, Peptide chain release factor RF-3 (COG4108): P8S53_RS13380 (WP_277804466.1, 535 aa)
Not found in this genome: SUI1 (COG0023), InfA (COG0361), SUI2 (COG1093), GCD2 (COG1184), GCD7 (COG1601), TIF6 (COG1976), EFB1 (COG2092), SelB (COG3276), TEF1 (COG5256), GCD11 (COG5257)
